Catabolism of salicylate esters (SalDE Operon activation) (SMP0540712)

Organism: Xanthomonas campestris
Category: Metabolite Pathway / Metabolic
Propagated by homology from SMP0290494

Description:
The salDE operon in Acinetobacter sp. strain ADP1 plays a critical role in the catabolism of ethyl salicylate, enabling the bacterium to utilize this aromatic ester as a carbon source. The operon is induced by the presence of ethyl salicylate through the action of the Arer protein, an aromatic-responsive transcriptional regulator. When ethyl salicylate is present in the environment, it binds to Arer, causing a conformational change that allows Arer to activate the transcription of the salDE operon. The operon encodes two key proteins: SalD, a transporter responsible for the uptake of ethyl salicylate into the cell, and SalE, an esterase that hydrolyzes ethyl salicylate into salicylate and ethanol. The salicylate produced by SalE serves as a critical inducer for the salAR operon, which encodes enzymes that further metabolize salicylate into catechol and ultimately feeding into the TCA cycle for energy production. Thus, the salDE operon acts as a crucial link between the transport and initial breakdown of ethyl salicylate and the activation of downstream metabolic pathways, enabling the bacterium to efficiently degrade and utilize this aromatic compound. The regulatory role of Arer ensures that the operon is expressed only when ethyl salicylate is available, optimizing the cell's metabolic response to environmental conditions.

Proteins:
RpoA

Genes in the diagram:
HG421_01610, rpoA, rpoZ, LLE72_015610, rpoB, HG421_18990, secY, secE, secG, LLE72_018905

Compounds and other labels in the diagram:
Ethanol; Ethyl salicylate; Promoter; Salicylic acid; Water